Valine, leucine and isoleucine degradation - Clavibacter seminis
KEGG pathway csei00280
Organism: Clavibacter seminis (Prokaryotes > Bacteria > Actinomycetota > Clavibacter)
Derived from the reference map by orthology, which does not show that the pathway is active here.
Only part of this genome's gene assignments is listed here.
Class: Metabolism > Amino acid metabolism

Reactions
- 4-Methyl-2-oxopentanoate + Thiamin diphosphate => 3-Methyl-1-hydroxybutyl-ThPP. 4-Methyl-2-oxopentanoate + Thiamin diphosphate <=> 3-Methyl-1-hydroxybutyl-ThPP + CO2 (R07601, EC 1.2.4.4). Catalysed by 2-oxoisovalerate dehydrogenase E1 component subunit beta: KYT88_15440.
- 3-Methyl-1-hydroxybutyl-ThPP + Enzyme N6-(lipoyl)lysine <=> [Dihydrolipoyllysine-residue (2-methylpropanoyl)transferase] S-(3-methylbutanoyl)dihydrolipoyllysine + Thiamin diphosphate (R07602, EC 1.2.4.4). Catalysed by 2-oxoisovalerate dehydrogenase E1 component subunit beta: KYT88_15440.
- Enzyme N6-(dihydrolipoyl)lysine => Enzyme N6-(lipoyl)lysine. Enzyme N6-(dihydrolipoyl)lysine + NAD+ <=> Enzyme N6-(lipoyl)lysine + NADH + H+ (R07618, EC 1.8.1.4). Catalysed by dihydrolipoyl dehydrogenase: lpdA (KYT88_08520).
- 3-Methyl-2-oxobutanoic acid + Thiamin diphosphate => 2-Methyl-1-hydroxypropyl-ThPP. 3-Methyl-2-oxobutanoic acid + Thiamin diphosphate <=> 2-Methyl-1-hydroxypropyl-ThPP + CO2 (R07599, EC 1.2.4.4). Catalysed by 2-oxoisovalerate dehydrogenase E1 component subunit beta: KYT88_15440.
- 2-Methyl-1-hydroxypropyl-ThPP + Enzyme N6-(lipoyl)lysine <=> [Dihydrolipoyllysine-residue (2-methylpropanoyl)transferase] S-(2-methylpropanoyl)dihydrolipoyllysine + Thiamin diphosphate (R07600, EC 1.2.4.4). Catalysed by 2-oxoisovalerate dehydrogenase E1 component subunit beta: KYT88_15440.
- (S)-3-Methyl-2-oxopentanoic acid + Thiamin diphosphate => 2-Methyl-1-hydroxybutyl-ThPP. (S)-3-Methyl-2-oxopentanoic acid + Thiamin diphosphate <=> 2-Methyl-1-hydroxybutyl-ThPP + CO2 (R07603, EC 1.2.4.4). Catalysed by 2-oxoisovalerate dehydrogenase E1 component subunit beta: KYT88_15440.
- Enzyme N6-(lipoyl)lysine + 2-Methyl-1-hydroxybutyl-ThPP => [Dihydrolipoyllysine-residue (2-methylpropanoyl)transferase] S-(2-methylbutanoyl)dihydrolipoyllysine + Thiamin diphosphate. 2-Methyl-1-hydroxybutyl-ThPP + Enzyme N6-(lipoyl)lysine <=> [Dihydrolipoyllysine-residue (2-methylpropanoyl)transferase] S-(2-methylbutanoyl)dihydrolipoyllysine + Thiamin diphosphate (R07604, EC 1.2.4.4). Catalysed by 2-oxoisovalerate dehydrogenase E1 component subunit beta: KYT88_15440.
- L-3-Aminoisobutanoate <=> (S)-Methylmalonate semialdehyde. L-3-Aminoisobutanoate + 2-Oxoglutarate <=> (S)-Methylmalonate semialdehyde + L-Glutamate (R04188, EC 2.6.1.22). Catalysed by 4-aminobutyrate aminotransferase / (S)-3-amino-2-methylpropionate transaminase / 5-aminovalerate transaminase: gabT (KYT88_11270).
